EMBL GEMs Parapedobacter luteus DSM 22899: Nucleotide Salvage Pathway
Organism: Parapedobacter luteus DSM 22899
101 reactions and 51 genes.
The model file names no subsystems; reactions are grouped by the subsystem or pathway that their identifiers have in BiGG, VMH, KEGG or MetaCyc, so a group may be only a fragment of its pathway.

reaction | equation | compartment | EC | gene rule | PMID
Adenylate kinase | AMP + ATP <-> 2 ADP | cytosol | 2.7.4.3 | WP_079715490.1 | -
Adentylate kinase (GTP) | AMP + GTP <-> ADP + GDP | cytosol | 2.7.4.4 | WP_079715490.1 or WP_079718417.1 | -
AMP nucleosidase | AMP + H2O -> Adenine + Alpha-D-Ribose 5-phosphate | cytosol | 3.2.2.4 | WP_079716895.1 | -
Adenine phosphoribosyltransferase | Adenine + 5-Phospho-alpha-D-ribose 1-diphosphate -> AMP + Diphosphate | cytosol | 2.4.2.8 | WP_079715778.1 | -
Purine-nucleoside phosphorylase (Adenosine) | Adenosine + Phosphate <-> Adenine + Alpha-D-Ribose 1-phosphate | cytosol | 2.4.2.1 | WP_079717421.1 | -
Purine-nucleoside phosphorylase (Deoxyadenosine) | Deoxyadenosine + Phosphate <-> 2-Deoxy-D-ribose 1-phosphate + Adenine | cytosol | 2.4.2.1 | WP_079717421.1 | -
Deoxyuridine phosphorylase | Deoxyuridine + Phosphate <-> 2-Deoxy-D-ribose 1-phosphate + Uracil | cytosol | 2.4.2.4 | WP_079717421.1 | -
Purine-nucleoside phosphorylase (Deoxyguanosine) | Deoxyguanosine + Phosphate <-> 2-Deoxy-D-ribose 1-phosphate + Guanine | cytosol | 2.4.2.4 | WP_079717421.1 | -
Purine-nucleoside phosphorylase (Deoxyinosine) | Deoxyinosine + Phosphate <-> 2-Deoxy-D-ribose 1-phosphate + Hypoxanthine | cytosol | 2.4.2.4 | WP_079717421.1 | -
Hypoxanthine dehydrogenase | H2O + Hypoxanthine + NAD+ -> H+ + NADH + Xanthine | cytosol | 1.17.1.4 | WP_079715925.1 or WP_079715927.1 or WP_079715929.1 | -
Purine-nucleoside phosphorylase (Xanthosine) | Phosphate + Xanthosine <-> Alpha-D-Ribose 1-phosphate + Xanthine | cytosol | 2.4.2.1 | WP_079717421.1 | -
Purine-nucleoside phosphorylase (Guanosine) | Guanosine + Phosphate <-> Guanine + Alpha-D-Ribose 1-phosphate | cytosol | 2.4.2.15 | WP_079717421.1 | -
Guanine deaminase | Guanine + H+ + H2O -> Ammonium + Xanthine | cytosol | 3.5.4.3 | WP_079716558.1 | -
Xanthine dehydrogenase | H2O + NAD+ + Xanthine -> H+ + NADH + Urate | cytosol | 1.17.1.4 | WP_079715925.1 or WP_079715927.1 or WP_079715929.1 | -
Guanine phosphoribosyltransferase | Guanine + 5-Phospho-alpha-D-ribose 1-diphosphate -> GMP + Diphosphate | cytosol | 2.4.2.8 | WP_079715778.1 or WP_079718076.1 | -
Guanylate kinase (GMP:ATP) | ATP + GMP <-> ADP + GDP | cytosol | 2.7.4.8 | WP_079716844.1 or WP_079718417.1 | -
5'-nucleotidase (GMP) | GMP + H2O -> Guanosine + Phosphate | cytosol | 3.1.3.5 | WP_079715539.1 or WP_079717411.1 | -
Purine-nucleoside phosphorylase (Inosine) | Inosine + Phosphate <-> Hypoxanthine + Alpha-D-Ribose 1-phosphate | cytosol | 2.4.2.15 | WP_079717421.1 | -
Hypoxanthine phosphoribosyltransferase (Hypoxanthine) | Hypoxanthine + 5-Phospho-alpha-D-ribose 1-diphosphate -> IMP + Diphosphate | cytosol | 2.4.2.8 | WP_079718076.1 | -
5'-nucleotidase (IMP) | H2O + IMP -> Inosine + Phosphate | cytosol | 3.1.3.5 | WP_079715539.1 or WP_079717411.1 | -
Uracil phosphoribosyltransferase | 5-Phospho-alpha-D-ribose 1-diphosphate + Uracil -> Diphosphate + UMP | cytosol | 2.4.2.9 | WP_079714827.1 or WP_079716258.1 or WP_079716756.1 | -
5'-nucleotidase (UMP) | H2O + UMP -> Phosphate + Uridine | cytosol | 3.1.3.5 | WP_079715182.1 or WP_079715539.1 or WP_079716293.1 or WP_079717411.1 | -
Uridine kinase  ATPUridine | ATP + Uridine -> ADP + H+ + UMP | cytosol | 2.7.1.48 | WP_079715693.1 | -
UMP kinase | ATP + UMP <-> ADP + UDP | cytosol | 2.7.4.4 | WP_079715807.1 or WP_079718030.1 | -
Uridine kinase (GTP:Uridine) | GTP + Uridine -> GDP + H+ + UMP | cytosol | 2.7.1.48 | WP_079715693.1 | -
Ap4A synthetase | 2 ATP + H+ -> P1,P4-Bis(5'-adenosyl) tetraphosphate + Diphosphate | cytosol | 2.7.7 | WP_079717771.1 | -
Ap4A hydrolase | P1,P4-Bis(5'-adenosyl) tetraphosphate + H2O -> 2 ADP + 2 H+ | cytosol | 3.6.1.41 | WP_079715991.1 | -
ATP amine hydrolysis (spontaneous) | ATP + H+ + H2O -> ITP + Ammonium | cytosol | 3.5.4.18 | none (spontaneous) | -
Adentylate kinase (ITP) | AMP + ITP <-> ADP + IDP | cytosol | - | WP_079715490.1 | -
Nucleoside-triphosphatase (ITP) | H2O + ITP -> H+ + IDP + Phosphate | cytosol | 3.6.1.5 | WP_079717420.1 | -
Nucleoside triphosphate pyrophosphorylase (itp) | H2O + ITP -> H+ + IMP + Diphosphate | cytosol | 3.6.1.8 | WP_079715532.1 or WP_079716856.1 | -
Cytosine deaminase | Cytosine + H+ + H2O -> Ammonium + Uracil | cytosol | 3.5.4.1 | WP_079716382.1 | -
Cytidylate kinase (CMP) | ATP + CMP <-> ADP + CDP | cytosol | 2.7.4.25 | WP_079715807.1 | -
Nucleoside-diphosphate kinase (ATP:CDP) | ATP + CDP <-> ADP + CTP | cytosol | 2.7.4.6 | WP_079718409.1 | -
Nucleoside-triphosphatase (CTP) | CTP + H2O -> CDP + H+ + Phosphate | cytosol | 3.6.1.5 | WP_079717420.1 | -
Pyruvate kinase(4) | CDP + H+ + Phosphoenolpyruvate -> CTP + Pyruvate | cytosol | 2.7.1.40 | WP_079717150.1 | -
Nucleoside triphosphate pyrophosphorylase (ctp) | CTP + H2O -> CMP + H+ + Diphosphate | cytosol | 3.6.1.8 | WP_079715532.1 | -
Ribonucleoside triphosphate reductase  CTP | CTP + Reduced thioredoxin -> DCTP + H2O + Oxidized thioredoxin | cytosol | 1.17.4.2 | WP_079715704.1 | -
DCTP deaminase | DCTP + H+ + H2O -> DUTP + Ammonium | cytosol | 3.5.4.13 | WP_079715194.1 | -
DUTP diphosphatase | DUTP + H2O -> DUMP + H+ + Diphosphate | cytosol | 3.6.1.23 | WP_079715532.1 | -
5'-nucleotidase (dUMP) | DUMP + H2O -> Deoxyuridine + Phosphate | cytosol | 3.1.3.89 | WP_079715182.1 or WP_079715539.1 or WP_079716293.1 or WP_079717411.1 | -
Deoxyuridine kinase (ATP:Deoxyuridine) | ATP + Deoxyuridine -> ADP + DUMP + H+ | cytosol | 2.7.1.21 | WP_079718230.1 | -
Thymidylate synthase | DUMP + 5,10-Methylenetetrahydrofolate -> 7,8-Dihydrofolate + DTMP | cytosol | 2.1.1.45 | WP_079718538.1 | -
DTMP kinase | ATP + DTMP <-> ADP + DTDP | cytosol | 2.7.4.9 | - | -
Nucleoside-diphosphate kinase (ATP:dTDP) | ATP + DTDP <-> ADP + DTTP | cytosol | 2.7.4.6 | WP_079718409.1 | -
Nucleoside triphosphate pyrophosphorylase (dttp) | DTTP + H2O -> DTMP + H+ + Diphosphate | cytosol | 3.6.1.19 | WP_079715532.1 | -
5'-nucleotidase (dTMP) | DTMP + H2O -> Phosphate + Thymidine | cytosol | 3.1.3.89 | WP_079715182.1 or WP_079715539.1 or WP_079716293.1 or WP_079717411.1 | -
Thymidine kinase (ATP:thymidine) | ATP + Thymidine -> ADP + DTMP + H+ | cytosol | 2.7.1.21 | WP_079718230.1 | -
Uridylate kinase (dUMP) | ATP + DUMP <-> ADP + DUDP | cytosol | 2.7.4.9 | WP_079715807.1 | -
Nucleoside-diphosphate kinase (ATP:dUDP) | ATP + DUDP <-> ADP + DUTP | cytosol | 2.7.4.6 | WP_079718409.1 | -
Nucleoside-diphosphate kinase (ATP:dCDP) | ATP + DCDP <-> ADP + DCTP | cytosol | 2.7.4.6 | WP_079718409.1 | -
Nucleoside triphosphate pyrophosphorylase (dctp) | DCTP + H2O -> DCMP + H+ + Diphosphate | cytosol | 3.6.1.65 | WP_079715532.1 | -
Cytidylate kinase (dCMP) | ATP + DCMP <-> ADP + DCDP | cytosol | 2.7.4.25 | WP_079715807.1 | -
5'-nucleotidase (dCMP) | DCMP + H2O -> Deoxycytidine + Phosphate | cytosol | 3.1.3.89 | WP_079715539.1 or WP_079717411.1 | -
Ribonucleoside-diphosphate reductase (CDP) | CDP + Reduced thioredoxin -> DCDP + H2O + Oxidized thioredoxin | cytosol | 1.17.4.1 | WP_079717786.1 or (WP_079715204.1 and WP_079715205.1) or (WP_079715204.1 and WP_079715205.1 and WP_079715206.1) | -
Diguanylate cyclase | 2 GTP -> 2 Diphosphate + Cyclic diguanosine monophosphate | cytosol | - | WP_079715484.1 or WP_079715567.1 or WP_079715733.1 or WP_079716071.1 or WP_079716100.1 or WP_079717046.1 | -
GTP amine hydrolysis (spontaneous) | GTP + H+ + H2O -> Ammonium + XTP | cytosol | - | none (spontaneous) | -
Nucleoside triphosphate pyrophosphorylase (xtp) | H2O + XTP -> H+ + Diphosphate + Xanthosine 5'-phosphate | cytosol | 3.6.1.66 | WP_079716856.1 | -
5'-nucleotidase (XMP) | H2O + Xanthosine 5'-phosphate -> Phosphate + Xanthosine | cytosol | 3.1.3.5 | WP_079715539.1 or WP_079717411.1 | -
Linear diguanylate phosphodiesterase | H2O + 5-Phosphoguanylyl(3->5)guanosine -> 2 GMP + H+ | cytosol | - | - | -
Nucleoside-diphosphate kinase (ATP:GDP) | ATP + GDP <-> ADP + GTP | cytosol | 2.7.4.6 | WP_079718409.1 | -
Nucleoside-diphosphate kinase (ATP:UDP) | ATP + UDP <-> ADP + UTP | cytosol | 2.7.4.6 | WP_079718409.1 | -
Nucleoside triphosphate pyrophosphorylase (utp) | H2O + UTP -> H+ + Diphosphate + UMP | cytosol | 3.6.1.8 | WP_079715532.1 | -
Ribonucleoside triphosphate reductase  UTP | Reduced thioredoxin + UTP -> DUTP + H2O + Oxidized thioredoxin | cytosol | 1.17.4.2 | WP_079715704.1 | -
Ribonucleoside-triphosphate reductase (UTP) (flavodoxin) | UTP + Flavodoxin (reduced) - obsolete -> DUTP + H2O + Flavodoxin (oxidized) - obsolete | cytosol | - | - | -
Nicotinate-nucleotide adenylyltransferase | ATP + H+ + Nicotinate D-ribonucleotide <-> Deamino-NAD+ + Diphosphate | cytosol | 2.7.7.18 | WP_079718418.1 | -
5'-nucleotidase (dIMP) (periplasm) | DIMP + H2O -> Deoxyinosine + Phosphate | periplasm | - | WP_079715996.1 | -
5'-nucleotidase (dUMP) | DUMP + H2O -> Deoxyuridine + Phosphate | periplasm | 3.1.3.89 | WP_079715996.1 | -
5'-nucleotidase (UMP) | H2O + UMP -> Phosphate + Uridine | periplasm | 3.1.3.5 | WP_079715996.1 | -
5'-nucleotidase (dCMP) | DCMP + H2O -> Deoxycytidine + Phosphate | periplasm | 3.1.3.89 | WP_079715996.1 | -
5'-nucleotidase (CMP) | CMP + H2O -> Cytidine + Phosphate | cytosol | 3.1.3.91 | WP_079715539.1 or WP_079717411.1 | -
ATP:cytidine 5'-phosphotransferase | ATP + Cytidine -> ADP + CMP + H+ | cytosol | 2.7.1.48 | WP_079715693.1 | -
Cytidine kinase (GTP) | Cytidine + GTP -> CMP + GDP + H+ | cytosol | 2.7.1.48 | WP_079715693.1 | -
5'-nucleotidase (dAMP) | DAMP + H2O -> Deoxyadenosine + Phosphate | periplasm | 3.1.3.89 | WP_079715996.1 | -
5'-nucleotidase (AMP) | AMP + H2O -> Adenosine + Phosphate | cytosol | 3.1.3.5 | WP_079715539.1 or WP_079717411.1 | -
Adenosine deaminase | Adenosine + H+ + H2O -> Inosine + Ammonium | cytosol | 3.5.4.4 | WP_079718734.1 | -
Adenosine kinase | Adenosine + ATP -> ADP + AMP + H+ | cytosol | 2.7.1.74 | WP_079715490.1 or WP_079715529.1 or WP_079716214.1 | -
5'-nucleotidase (dGMP) | DGMP + H2O -> Deoxyguanosine + Phosphate | periplasm | 3.1.3.89 | WP_079715996.1 | -
5'-nucleotidase (GMP) | GMP + H2O -> Guanosine + Phosphate | periplasm | 3.1.3.5 | WP_079715996.1 | -
Nucleoside-triphosphatase (GTP) | GTP + H2O -> GDP + H+ + Phosphate | cytosol | 3.6.5.6 | WP_079717420.1 | -
Nucleoside triphosphate pyrophosphorylase (gtp) | GTP + H2O -> GMP + H+ + Diphosphate | cytosol | 3.6.1.8 | WP_079715532.1 or WP_079715834.1 | -
Nucleoside triphosphate pyrophosphorylase (atp) | ATP + H2O -> AMP + H+ + Diphosphate | cytosol | 3.6.1.8 | WP_079715532.1 | -
Pyruvate kinase(2) | H+ + Phosphoenolpyruvate + UDP -> Pyruvate + UTP | cytosol | 2.7.1.40 | WP_079717150.1 | -
Pyruvate kinase(3) | GDP + H+ + Phosphoenolpyruvate -> GTP + Pyruvate | cytosol | 2.7.1.40 | WP_079717150.1 | -
Ribonucleoside-diphosphate reductase (ADP) | ADP + Reduced thioredoxin -> DADP + H2O + Oxidized thioredoxin | cytosol | 1.17.4.1 | WP_079717786.1 or (WP_079715204.1 and WP_079715205.1) or (WP_079715204.1 and WP_079715205.1 and WP_079715206.1) | -
Deoxyadenylate kinase | ATP + DAMP <-> ADP + DADP | cytosol | 2.7.4.3 | WP_079715490.1 or WP_079716455.1 | -
Nucleoside-diphosphate kinase (ATP:dADP) | ATP + DADP <-> ADP + DATP | cytosol | 2.7.4.6 | WP_079718409.1 | -
DATP amine hydrolysis (spontaneous) | DATP + H+ + H2O -> DITP + Ammonium | cytosol | - | none (spontaneous) | -
Nucleoside triphosphate pyrophosphorylase (ditp) | DITP + H2O -> DIMP + H+ + Diphosphate | cytosol | 3.6.1.66 | WP_079715532.1 or WP_079716856.1 | -
5'-nucleotidase (dIMP) | DIMP + H2O -> Deoxyinosine + Phosphate | cytosol | - | - | -
Nucleoside triphosphate pyrophosphorylase (datp) | DATP + H2O -> DAMP + H+ + Diphosphate | cytosol | 3.6.1.19 | WP_079715532.1 | -
5'-nucleotidase (dAMP) | DAMP + H2O -> Deoxyadenosine + Phosphate | cytosol | 3.1.3.89 | WP_079715539.1 or WP_079717411.1 | -
Ribonucleoside-diphosphate reductase (GDP) | GDP + Reduced thioredoxin -> DGDP + H2O + Oxidized thioredoxin | cytosol | 1.17.4.1 | WP_079717786.1 or (WP_079715204.1 and WP_079715205.1) or (WP_079715204.1 and WP_079715205.1 and WP_079715206.1) | -
Deoxyguanylate kinase (dGMP:ATP) | ATP + DGMP <-> ADP + DGDP | cytosol | 2.7.4.8 | WP_079716844.1 or WP_079718417.1 | -
Nucleoside-diphosphate kinase (ATP:dGDP) | ATP + DGDP <-> ADP + DGTP | cytosol | 2.7.4.6 | WP_079718409.1 | -
Nucleoside triphosphate pyrophosphorylase (dgtp) | DGTP + H2O -> DGMP + H+ + Diphosphate | cytosol | 3.6.1.19 | WP_079715532.1 or WP_079715834.1 | -
5'-nucleotidase (dGMP) | DGMP + H2O -> Deoxyguanosine + Phosphate | cytosol | 3.1.3.89 | WP_079715539.1 or WP_079717411.1 | -
Nucleoside triphosphate tripolyhydrolase | DGTP + H2O -> Deoxyguanosine + Inorganic triphosphate | cytosol | 3.1.5.1 | WP_079718672.1 | -
Ribonucleoside-diphosphate reductase (UDP) | Reduced thioredoxin + UDP -> DUDP + H2O + Oxidized thioredoxin | cytosol | 1.17.4.1 | WP_079717786.1 or (WP_079715204.1 and WP_079715205.1) or (WP_079715204.1 and WP_079715205.1 and WP_079715206.1) | -
Ribonucleoside triphosphate reductase  ATP | ATP + Reduced thioredoxin -> DATP + H2O + Oxidized thioredoxin | cytosol | 1.17.4.2 | WP_079715704.1 | -
Ribonucleoside triphosphate reductase  GTP | GTP + Reduced thioredoxin -> DGTP + H2O + Oxidized thioredoxin | cytosol | 1.17.4.2 | WP_079715704.1 | -